CDP-diacylglycerol biosynthesis in Acinetobacter gandensis

Class: Phospholipid metabolism. Proteins placed by automatic annotation (unreviewed entries).

Sub-pathway: CDP-diacylglycerol from sn-glycerol 3-phosphate
Step 1 of 3: glycerol-3-phosphate 1-O-acyltransferase (EC 2.3.1.15). Genes: plsB (A9J31_01890, A0A1A7RC94)
  sn-glycerol 3-phosphate + an acyl-CoA = a 1-acyl-sn-glycero-3-phosphate + CoA [RHEA:15325]
Step 3 of 3: phosphatidate cytidylyltransferase (EC 2.7.7.41). Genes: A9J31_12745 (A0A1A7RC95)
  a 1,2-diacyl-sn-glycero-3-phosphate + CTP + H(+) = a CDP-1,2-diacyl-sn-glycerol + diphosphate [RHEA:16229]
